Organism: Saccharum spontaneum
Source: MapMan bin assignment (PLAZA 5.0)

Genes assigned to this bin (14):
Sspon.05G0010930-1A, Sspon.05G0010930-2B, Sspon.05G0010930-3C, Sspon.05G0016410-1A, Sspon.05G0016410-2B, Sspon.05G0016410-4D, Sspon.06G0013190-1A, Sspon.06G0013190-1P, Sspon.06G0013190-2C, Sspon.06G0013190-3D, Sspon.07G0014370-1A, Sspon.07G0014370-2B, Sspon.07G0014370-3C, Sspon.07G0014370-4D

MapMan bin: Protein modification > phosphorylation > TKL protein kinase superfamily > protein kinase (Crinkly-like)
Identifier: 18.4.1.26
Parent bin: Protein modification > phosphorylation > TKL protein kinase superfamily
